# Pinene, camphor and geraniol degradation - Roseomonas gilardii
KEGG pathway rgi00907
Organism: Roseomonas gilardii (Prokaryotes > Bacteria > Alphaproteobacteria > Roseomonas)
Derived from the reference map by orthology, which does not show that the pathway is active here.
Class: Metabolism > Metabolism of terpenoids and polyketides

[Reactions]
3-Hydroxy-3-(4-methylpent-3-en-1-yl)glutaryl-CoA => 7-Methyl-3-oxo-6-octenoyl-CoA. 3-Hydroxy-3-(4-methylpent-3-en-1-yl)glutaryl-CoA <=> 7-Methyl-3-oxo-6-octenoyl-CoA + Acetate (R08090, EC 4.1.3.4). Catalysed by hydroxymethylglutaryl-CoA lyase: RGI145_16350.
7-Methyl-3-oxo-6-octenoyl-CoA => 5-Methylhex-4-enoyl-CoA. 7-Methyl-3-oxo-6-octenoyl-CoA + CoA <=> 5-Methylhex-4-enoyl-CoA + Acetyl-CoA (R08091, EC 2.3.1.16). Catalysed by acetyl-CoA acyltransferase: RGI145_00225, RGI145_00960.
(2E)-5-Methylhexa-2,4-dienoyl-CoA => 3-Hydroxy-5-methylhex-4-enoyl-CoA. (2E)-5-Methylhexa-2,4-dienoyl-CoA + H2O <=> 3-Hydroxy-5-methylhex-4-enoyl-CoA (R08093, EC 4.2.1.17). Catalysed by enoyl-CoA hydratase: RGI145_12055.
5-Methyl-3-oxo-4-hexenoyl-CoA => 3-Methylcrotonyl-CoA. 5-Methyl-3-oxo-4-hexenoyl-CoA + CoA <=> 3-Methylcrotonyl-CoA + Acetyl-CoA (R08095, EC 2.3.1.16). Catalysed by acetyl-CoA acyltransferase: RGI145_00225, RGI145_00960.
cis-2-Methyl-5-isopropylhexa-2,5-dienoyl-CoA => 3-Hydroxy-2,6-dimethyl-5-methylene-heptanoyl-CoA. cis-2-Methyl-5-isopropylhexa-2,5-dienoyl-CoA + H2O <=> 3-Hydroxy-2,6-dimethyl-5-methylene-heptanoyl-CoA (R06411, EC 4.2.1.17). Catalysed by enoyl-CoA hydratase: RGI145_12055.
trans-2-Methyl-5-isopropylhexa-2,5-dienoyl-CoA => 3-Hydroxy-2,6-dimethyl-5-methylene-heptanoyl-CoA. trans-2-Methyl-5-isopropylhexa-2,5-dienoyl-CoA + H2O <=> 3-Hydroxy-2,6-dimethyl-5-methylene-heptanoyl-CoA (R06412, EC 4.2.1.17). Catalysed by enoyl-CoA hydratase: RGI145_12055.
